# Autophagy - yeast - Fusarium oxysporum
KEGG pathway fox04138
Organism: Fusarium oxysporum (Eukaryotes > Fungi > Ascomycetes > Sordariomycetes)
The steps and any description are KEGG's general ones. This genome's genes are matched to them by orthology.
Class: Cellular Processes > Transport and catabolism

## Interactions and regulation (reference wiring, genes placed by orthology)
FOXG_08282 [KRAS] activates FOXG_02166 [PKA]/FOXG_03067 [PKA].
FOXG_02166 [PKA]/FOXG_03067 [PKA] indirectly inhibits FOXG_09345 [ULK2] by phosphorylation.
FOXG_05169 [MLST8] binds FOXG_18412 [MTOR].
The complex of FOXG_09345 [ULK2] + FOXG_05528 [SNF1] + FOXG_11062 [SAK1] activates FOXG_05528 [SNF1] by phosphorylation.
FOXG_05528 [SNF1] indirectly activates FOXG_09345 [ULK2].
FOXG_03722 [SPT]/FOXG_11535 [SPT] inhibits the complex of FOXG_18412 [MTOR] + FOXG_05169 [MLST8].
The complex of FOXG_18412 [MTOR] + FOXG_05169 [MLST8] activates FOXG_00582 [SCH9] by phosphorylation.
FOXG_00582 [SCH9] inhibits FOXG_05092 [MAPK7] and FOXG_00074 [RIM15].
FOXG_05092 [MAPK7] inhibits FOXG_02166 [PKA]/FOXG_03067 [PKA] by phosphorylation.
The complex of FOXG_07881 [EIF2AK4] + FOXG_18412 [MTOR] + FOXG_05169 [MLST8] inhibits FOXG_07881 [EIF2AK4] by phosphorylation.
The complex of FOXG_08258 [IGBP1] + FOXG_18412 [MTOR] + FOXG_05169 [MLST8] + FOXG_08241 [PPP2C] activates FOXG_08258 [IGBP1] by phosphorylation.
FOXG_08258 [IGBP1] activates FOXG_08241 [PPP2C].
FOXG_08241 [PPP2C] indirectly inhibits FOXG_09345 [ULK2] by dephosphorylation.
FOXG_01852 [TIPRL] inhibits FOXG_08258 [IGBP1].
FOXG_09173 [IPMK] indirectly inhibits 1-Phosphatidyl-1D-myo-inositol 3-phosphate.
FOXG_06373 [PIK3R4] activates FOXG_03324 [PIK3C3].
FOXG_03324 [PIK3C3] activates 1-Phosphatidyl-D-myo-inositol by phosphorylation.
FOXG_09466 [MTMR6_7_8] activates 1-Phosphatidyl-1D-myo-inositol 3-phosphate by dephosphorylation.
FOXG_11055 [IP6K] indirectly inhibits 1-Phosphatidyl-1D-myo-inositol 3-phosphate.
FOXG_05141 [ATG7] activates FOXG_05928 [ATG12] and FOXG_12665 [GABARAP].
FOXG_00436 [ATG10L] activates FOXG_05928 [ATG12].
FOXG_05928 [ATG12] indirectly activates FOXG_12665 [GABARAP].
FOXG_05928 [ATG12] activates FOXG_03624 [ATG3].
FOXG_03624 [ATG3] activates FOXG_12665 [GABARAP].
FOXG_08170 [ATG4] activates FOXG_12665 [GABARAP].
FOXG_08170 [ATG4] inhibits the complex of Phosphatidylethanolamine + FOXG_12665 [GABARAP].

## Genes
FOXG_03722: serine palmitoyltransferase [K00654; EC 2.3.1.50]
FOXG_11535: serine palmitoyltransferase [K00654; EC 2.3.1.50]
FOXG_03324: phosphatidylinositol 3-kinase [K00914; EC 2.7.1.137]
FOXG_09173: hypothetical protein [K00915; EC 2.7.1.140, 2.7.1.151]
FOXG_01284: cerevisin [K01336; EC 3.4.21.48, 3.4.21.-]
FOXG_09801: alkaline proteinase [K01336; EC 3.4.21.48, 3.4.21.-]
FOXG_12714: vacuolar protease A [K01381; EC 3.4.23.25]
FOXG_02166: hypothetical protein [K04345; EC 2.7.11.11]
FOXG_03067: AGC/PKA protein kinase [K04345; EC 2.7.11.11]
FOXG_08241: serine/threonine-protein phosphatase PP2A catalytic subunit [K04382; EC 3.1.3.16]
FOXG_05092: CMGC/MAPK/ERK1 protein kinase [K04464; EC 2.7.11.24]
FOXG_00778: actin like protein 2/3 complex, subunit 5 [K05754]
FOXG_03650: actin-like protein 2/3 complex subunit 4 [K05755]
FOXG_11105: tRNA (adenine-N(1)-)-methyltransferase non-catalytic subunit [K05756]
FOXG_00438: actin like protein 2/3 complex, subunit 1A/1B [K05757]
FOXG_01752: actin like protein 2/3 complex, subunit 2 [K05758]
FOXG_12838: vesicle-fusing ATPase [K06027; EC 3.6.4.6]
FOXG_09513: CMGC\/CDK\/CDK5 protein kinase [K06655; EC 2.7.11.22]
FOXG_18412: FKBP12-rapamycin complex-associated protein [K07203; EC 2.7.11.1]
FOXG_11055: hypothetical protein [K07756; EC 2.7.4.21]
FOXG_08282: Ras-like protein [K07827]
FOXG_07888: Ras-like protein Rab7 [K07897; EC 3.6.5.2]
FOXG_05169: target-rapamycin complex subunit LST8 [K08266]
FOXG_09345: ULK/ULK protein kinase [K08269; EC 2.7.11.1]
FOXG_06373: VPS15 protein kinase [K08333; EC 2.7.11.1]
FOXG_05928: autophagy-like protein 12 [K08336]
FOXG_05141: ubiquitin-like modifier-activating enzyme atg-7 [K08337]
FOXG_12665: autophagy-like protein 8 [K08341]
FOXG_08170: cysteine protease ATG4 [K08342; EC 3.4.22.-]
FOXG_03624: autophagy-like protein 3 [K08343]
FOXG_10506: hypothetical protein [K12479]
FOXG_05528: CAMK/CAMKL/AMPK protein kinase [K12761; EC 2.7.11.1]
FOXG_00074: AGC protein kinase [K12767; EC 2.7.11.36]
FOXG_07881: PEK/GCN2 protein kinase [K16196; EC 2.7.11.1]
FOXG_13729: actin-like protein 2 [K17260]
FOXG_08258: hypothetical protein [K17606]
FOXG_01852: hypothetical protein [K17607]
FOXG_00436: hypothetical protein [K17888]
FOXG_10547: triacylglycerol lipase [K17900; EC 3.1.1.3]
FOXG_09466: hypothetical protein [K18083; EC 3.1.3.64, 3.1.3.95]
FOXG_12791: actin-like protein 3 [K18584]
FOXG_00582: AGC/AKT protein kinase [K19800; EC 2.7.11.1]
FOXG_11089: hypothetical protein [K20179]
FOXG_11062: CAMKK protein kinase [K21157; EC 2.7.11.1]
